Pathway: Chloroalkane and chloroalkene degradation - Nonomuraea fuscirosea
KEGG pathway nfs00625
Organism: Nonomuraea fuscirosea (Prokaryotes > Bacteria > Actinomycetota > Nonomuraea)
Projected from a reference pathway through KEGG orthologs, so not all of it need apply to this organism.
Class: Metabolism > Xenobiotics biodegradation and metabolism

[Reactions]
Formaldehyde => Formate. Formaldehyde + NAD+ + H2O <=> Formate + NADH + H+ (R00604, EC 1.2.1.46). Catalysed by glutathione-independent formaldehyde dehydrogenase: fdhA (OIE67_39395).
1,2-Dichloroethane => 2-Chloroethanol. 1,2-Dichloroethane + H2O <=> 2-Chloroethanol + Hydrochloric acid (R05284, EC 3.8.1.5). Catalysed by haloalkane dehalogenase: OIE67_06495, OIE67_18460, OIE67_20685.
Chloroacetaldehyde => Chloroacetic acid. Chloroacetaldehyde + NAD+ + H2O <=> Chloroacetic acid + NADH + H+ (R05286, EC 1.2.1.3). Catalysed by aldehyde dehydrogenase (NAD+): OIE67_01535, OIE67_04545, OIE67_05400, OIE67_17745, OIE67_20795, OIE67_43795, OIE67_51195.
Chloroacetic acid => Glycolate. Chloroacetic acid + H2O <=> Glycolate + Hydrochloric acid (R05287, EC 3.8.1.2, 3.8.1.3). Catalysed by 2-haloacid dehalogenase: OIE67_36875, OIE67_39330; haloacetate dehalogenase: OIE67_32640.
trans-1,3-Dichloropropene => trans-3-Chloro-2-propene-1-ol. trans-1,3-Dichloropropene + H2O <=> trans-3-Chloro-2-propene-1-ol + Hydrochloric acid (R05367, EC 3.8.1.5). Catalysed by haloalkane dehalogenase: OIE67_06495, OIE67_18460, OIE67_20685.
trans-3-Chloro-2-propene-1-ol => trans-3-Chloroallyl aldehyde. trans-3-Chloro-2-propene-1-ol + NAD+ <=> trans-3-Chloroallyl aldehyde + NADH + H+ (R05233, EC 1.1.1.1). Catalysed by alcohol dehydrogenase: OIE67_04090, OIE67_17450; S-(hydroxymethyl)glutathione dehydrogenase / alcohol dehydrogenase: OIE67_00405, OIE67_17740, OIE67_31635, OIE67_36365; alcohol dehydrogenase, propanol-preferring: OIE67_16350, OIE67_16430, OIE67_26515.
trans-3-Chloroallyl aldehyde => trans-3-Chloroacrylic acid. trans-3-Chloroallyl aldehyde + H2O <=> trans-3-Chloroacrylic acid + 2 H+ (R05237, EC 1.2.1.3). Catalysed by aldehyde dehydrogenase (NAD+): OIE67_01535, OIE67_04545, OIE67_05400, OIE67_17745, OIE67_20795, OIE67_43795, OIE67_51195.
cis-1,3-Dichloropropene => cis-3-Chloro-2-propene-1-ol. cis-1,3-Dichloropropene + H2O <=> cis-3-Chloro-2-propene-1-ol + Hydrochloric acid (R05368, EC 3.8.1.5). Catalysed by haloalkane dehalogenase: OIE67_06495, OIE67_18460, OIE67_20685.
cis-3-Chloro-2-propene-1-ol => cis-3-Chloroallyl aldehyde. cis-3-Chloro-2-propene-1-ol + NAD+ <=> cis-3-Chloroallyl aldehyde + NADH + H+ (R05234, EC 1.1.1.1). Catalysed by alcohol dehydrogenase: OIE67_04090, OIE67_17450; S-(hydroxymethyl)glutathione dehydrogenase / alcohol dehydrogenase: OIE67_00405, OIE67_17740, OIE67_31635, OIE67_36365; alcohol dehydrogenase, propanol-preferring: OIE67_16350, OIE67_16430, OIE67_26515.
cis-3-Chloroallyl aldehyde => cis-3-Chloroacrylic acid. cis-3-Chloroallyl aldehyde + H2O <=> cis-3-Chloroacrylic acid + 2 H+ (R05238, EC 1.2.1.3). Catalysed by aldehyde dehydrogenase (NAD+): OIE67_01535, OIE67_04545, OIE67_05400, OIE67_17745, OIE67_20795, OIE67_43795, OIE67_51195.
